Clusters of the STRING functional association network
Organism: Salinispora tropica CNB-440

Transmembrane secretion effector, and Major facilitator superfamily: ABP52620.1, ABP52794.1, ABP52795.1, ABP52832.1, ABP52903.1, ABP52910.1, ABP53132.1, ABP53133.1, ABP53136.1, ABP53148.1, ABP54090.1, ABP54523.1, ABP54739.1, ABP54752.1, ABP54753.1, ABP54812.1, ABP54856.1, ABP54929.1, ABP55196.1, ABP55197.1, ABP55968.1, ABP56079.1, ABP56100.1, ABP56172.1, ABP56375.1, ABP56594.1
De novo IMP biosynthetic process: purD, purF, purK, purE, purH, purN
Transmembrane secretion effector, and Major facilitator superfamily: ABP52620.1, ABP52832.1, ABP52903.1, ABP52910.1, ABP53136.1, ABP53148.1, ABP54090.1, ABP54523.1, ABP54739.1, ABP54752.1, ABP54753.1, ABP54856.1, ABP54929.1, ABP55196.1, ABP55197.1, ABP55968.1, ABP56079.1, ABP56172.1, ABP56375.1, ABP56594.1
Mixed, incl. Transmembrane secretion effector, and Bacilysin exporter BacE, putative: ABP52620.1, ABP52832.1, ABP52903.1, ABP52910.1, ABP53136.1, ABP53148.1, ABP54523.1, ABP54739.1, ABP54929.1, ABP55968.1, ABP56079.1, ABP56172.1, ABP56375.1, ABP56594.1
Mixed, incl. Transmembrane secretion effector, and Tetracycline resistance protein TetA/multidrug resistance protein MdtG: ABP52620.1, ABP52910.1, ABP53136.1, ABP54523.1, ABP56172.1, ABP56375.1
Mixed, incl. RNA 3-end processing, and Aminoglycoside phosphotransferase: ABP52691.1, ABP52692.1, ABP52693.1, ABP52694.1, ABP52695.1
Mixed, incl. Virulence activator alpha C-term, and HTH-type transcriptional repressor KstR2, C-terminal: ABP53095.1, ABP53120.1, ABP53121.1, ABP53643.1, ABP55042.1, ABP55045.1, ABP55342.1, ABP55826.1
Mixed, incl. Extracellular vesicle, and Quinone oxidoreductase/zeta-crystallin, conserved site: ABP55938.1, ABP55939.1, ABP55940.1, ABP55941.1, ABP55942.1, ABP55943.1, ABP55944.1
Mixed, incl. Radical SAM, alpha/beta horseshoe, and Cupin domain: ABP54736.1, ABP54737.1, ABP54738.1, ABP54740.1, ABP54741.1, ABP54742.1
Mixed, incl. Methyltransferase type 11, and Methyltransferase domain 25: ABP52668.1, ABP53082.1, ABP53083.1, ABP53084.1, ABP53237.1, ABP53429.1, ABP53430.1, ABP53431.1, ABP53871.1, ABP54429.1, ABP54727.1, ABP54751.1, ABP54894.1, ABP55249.1, ABP55490.1, ABP55491.1, ABP55492.1, ABP55771.1, ABP55772.1, menG
Mixed, incl. Methyltransferase type 11, and NADPH dehydrogenase (quinone) activity: ABP52668.1, ABP53082.1, ABP53083.1, ABP53084.1, ABP53237.1, ABP53429.1, ABP53430.1, ABP53431.1, ABP53871.1, ABP54429.1, ABP54727.1, ABP54751.1, ABP54894.1, ABP55249.1, menG
Mixed, incl. Polyketide synthase, methyltransferase domain, and ABC1 atypical kinase-like domain: ABP52668.1, ABP53082.1, ABP53083.1, ABP53084.1, ABP53237.1, ABP54894.1, ABP55249.1
Mixed, incl. Amidohydrolase, and Methyltransferase domain: ABP55490.1, ABP55491.1, ABP55492.1, ABP55771.1, ABP55772.1
Mixed, incl. Cyclic phosphodiesterase, and Transcriptional regulator MarR-type, conserved site: ABP52900.1, ABP52901.1, ABP52902.1, ABP52904.1, ABP52905.1
Mixed, incl. Aldo/keto reductase family, and Helix_turn_helix multiple antibiotic resistance protein: ABP52985.1, ABP53081.1, ABP53115.1, ABP53116.1, ABP53519.1, ABP53520.1, ABP53543.1, ABP53544.1, ABP53545.1, ABP53900.1, ABP54177.1, ABP54178.1, ABP54239.1, ABP54240.1, ABP54241.1, ABP54242.1, ABP54974.1, ABP54975.1, ABP54976.1, ABP55472.1, ABP55473.1, ABP55561.1, ABP55562.1, ABP55563.1, ABP55744.1, ABP55756.1, ABP55757.1, ABP55966.1, ABP55967.1, ABP55969.1, ABP56411.1, ABP56412.1, ABP56413.1, ABP56414.1
Mixed, incl. Aldo/keto reductase family, and Helix_turn_helix multiple antibiotic resistance protein: ABP52985.1, ABP53081.1, ABP53115.1, ABP53116.1, ABP53543.1, ABP53544.1, ABP53545.1, ABP54177.1, ABP54178.1, ABP54239.1, ABP54240.1, ABP54241.1, ABP54242.1, ABP54974.1, ABP54975.1, ABP54976.1, ABP55472.1, ABP55473.1, ABP55561.1, ABP55562.1, ABP55563.1, ABP55744.1, ABP55756.1, ABP55757.1
Mixed, incl. Helix_turn_helix multiple antibiotic resistance protein, and Xenobiotic transport: ABP53115.1, ABP53116.1, ABP54177.1, ABP54178.1, ABP54974.1, ABP54975.1, ABP54976.1, ABP55472.1, ABP55473.1, ABP55561.1, ABP55562.1, ABP55563.1
Mixed, incl. FAD dependent oxidoreductase, and DJ-1/PfpI: ABP54177.1, ABP54178.1, ABP54974.1, ABP54975.1, ABP54976.1
Mixed, incl. Aldo/keto reductase family, and Adenosine deaminase: ABP52985.1, ABP53081.1, ABP53543.1, ABP53544.1, ABP53545.1, ABP54239.1, ABP54240.1, ABP54241.1, ABP54242.1, ABP55744.1, ABP55756.1, ABP55757.1
Aldo/keto reductase family, and Acetyltransferase (GNAT) domain: ABP52985.1, ABP53543.1, ABP53544.1, ABP53545.1, ABP55744.1, ABP55756.1, ABP55757.1
Mixed, incl. Adenosine deaminase, and E-Z type HEAT repeats: ABP53081.1, ABP54239.1, ABP54240.1, ABP54241.1, ABP54242.1
Mixed, incl. HNH nucleases, and LSM domain superfamily: ABP53519.1, ABP53520.1, ABP53900.1, ABP55966.1, ABP55967.1, ABP55969.1, ABP56411.1, ABP56412.1, ABP56413.1, ABP56414.1
Mixed, incl. Oxygen carrier activity, and OsmC/Ohr family: ABP55969.1, ABP56411.1, ABP56412.1, ABP56413.1, ABP56414.1
Mixed, incl. ABC transporter, permease protein, BtuC-like, and Periplasmic binding protein: ABP53219.1, ABP53220.1, ABP53224.1, ABP53225.1, ABP53448.1, ABP53648.1, ABP53809.1, ABP53923.1, ABP53924.1, ABP53925.1, ABP54059.1, ABP54092.1, ABP54093.1, ABP54094.1, ABP54095.1, ABP54096.1, ABP54423.1, ABP54424.1, ABP54425.1, ABP54553.1, ABP54554.1, ABP54555.1, ABP54683.1, ABP54684.1, ABP54728.1, ABP54886.1, ABP54992.1, ABP54993.1, ABP54994.1, ABP54995.1, ABP54996.1, ABP54997.1, ABP54998.1, ABP54999.1, ABP55000.1, ABP55001.1, ABP55201.1, ABP55202.1, ABP55339.1, ABP55567.1, ABP56418.1, ABP56509.1, ABP56510.1, ABP56511.1, ABP56512.1, ABP56513.1, ABP56514.1, ABP56516.1, ABP56613.1, ABP56614.1, ABP56832.1
Mixed, incl. ABC transporter, permease protein, BtuC-like, and Periplasmic binding protein: ABP53809.1, ABP54059.1, ABP54092.1, ABP54093.1, ABP54094.1, ABP54095.1, ABP54096.1, ABP54423.1, ABP54424.1, ABP54425.1, ABP54553.1, ABP54554.1, ABP54555.1, ABP54683.1, ABP54684.1, ABP54996.1, ABP54997.1, ABP54998.1, ABP54999.1, ABP55201.1, ABP55202.1, ABP56509.1, ABP56510.1, ABP56511.1, ABP56512.1, ABP56513.1, ABP56514.1, ABP56516.1, ABP56613.1, ABP56614.1
Mixed, incl. ABC transporter, permease protein, BtuC-like, and Periplasmic binding protein: ABP54092.1, ABP54093.1, ABP54094.1, ABP54095.1, ABP54096.1, ABP54423.1, ABP54424.1, ABP54425.1, ABP54553.1, ABP54554.1, ABP54555.1, ABP54996.1, ABP54997.1, ABP54998.1, ABP54999.1, ABP56509.1, ABP56510.1, ABP56511.1, ABP56512.1, ABP56513.1, ABP56514.1, ABP56516.1
ABC transporter, permease protein, BtuC-like, and Periplasmic binding protein: ABP54092.1, ABP54093.1, ABP54094.1, ABP54095.1, ABP54096.1, ABP54423.1, ABP54424.1, ABP54425.1, ABP54996.1, ABP54997.1, ABP54998.1, ABP54999.1, ABP56509.1, ABP56510.1, ABP56511.1, ABP56512.1
ABC transporter, permease protein, BtuC-like, and Periplasmic binding protein: ABP54423.1, ABP54424.1, ABP54425.1, ABP54996.1, ABP54997.1, ABP54998.1, ABP54999.1
ABC transporter, permease protein, BtuC-like, and Periplasmic binding protein: ABP54092.1, ABP54093.1, ABP54094.1, ABP54095.1, ABP54096.1
IMP dehydrogenase activity, and GMP biosynthesis: ABP52714.1, ABP53325.1, guaA, ABP56266.1, guaB
ABC transporter, lipoprotein release, LolD-like, and MacB-like periplasmic core domain: ABP53809.1, ABP54059.1, ABP54683.1, ABP54684.1, ABP55201.1, ABP55202.1, ABP56613.1, ABP56614.1
Mixed, incl. Penicillin and cephalosporin biosynthesis, and Siderophore metabolic process: ABP53219.1, ABP53220.1, ABP53224.1, ABP53225.1, ABP53448.1, ABP53648.1, ABP53923.1, ABP53924.1, ABP53925.1, ABP54728.1, ABP54886.1, ABP54992.1, ABP54993.1, ABP54994.1, ABP54995.1, ABP55000.1, ABP55001.1, ABP55339.1, ABP55567.1, ABP56418.1, ABP56832.1
Penicillin and cephalosporin biosynthesis, and Siderophore biosynthesis protein domain: ABP53923.1, ABP53924.1, ABP53925.1, ABP54886.1, ABP54992.1, ABP54993.1, ABP54994.1, ABP54995.1, ABP55000.1, ABP55001.1, ABP55567.1, ABP56832.1
Mixed, incl. Siderophore biosynthesis protein domain, and Calcium: ABP54992.1, ABP54993.1, ABP54994.1, ABP54995.1, ABP55000.1, ABP55001.1
Penicillin and cephalosporin biosynthesis: ABP53923.1, ABP53924.1, ABP53925.1, ABP55567.1, ABP56832.1
Acetyltransferase (GNAT) domain, and Acetyltransferase (GNAT) family: ABP53224.1, ABP53448.1, ABP53648.1, ABP54728.1, ABP55339.1, ABP56418.1
Mixed, incl. Porin activity, and Pentapeptide repeat: rlpA, ABP52783.1, ABP52784.1, ABP52785.1, ABP52786.1, ABP52896.1, ABP52926.1, ABP53091.1, ABP53092.1, ABP53093.1, ABP53094.1, ABP53218.1, ABP53547.1, ABP53548.1, ABP53549.1, ABP53550.1, ABP53551.1, ABP53552.1, ABP53553.1, ABP53554.1, ABP53560.1, ABP53614.1, ABP53615.1, ABP53616.1, ABP53617.1, ABP54146.1, ABP54804.1, ABP55318.1, ABP55862.1, ABP56359.1, ABP56360.1, ABP56361.1, ABP56547.1, ABP56804.1, ABP56805.1, ABP56806.1
Mixed, incl. Porin activity, and Six-bladed beta-propeller, TolB-like: rlpA, ABP52896.1, ABP52926.1, ABP53092.1, ABP53218.1, ABP53547.1, ABP53548.1, ABP53549.1, ABP53550.1, ABP53551.1, ABP53552.1, ABP53553.1, ABP53554.1, ABP54146.1, ABP54804.1, ABP55318.1, ABP55862.1, ABP56359.1, ABP56360.1, ABP56361.1, ABP56547.1
Mixed, incl. Porin activity, and Endonuclease/Exonuclease/phosphatase family: rlpA, ABP52896.1, ABP52926.1, ABP53092.1, ABP53218.1, ABP53547.1, ABP53548.1, ABP53549.1, ABP53550.1, ABP53551.1, ABP53552.1, ABP53553.1, ABP53554.1, ABP54146.1, ABP54804.1, ABP55862.1
Mixed, incl. Polyketide synthase, methyltransferase domain, and FAD-linked oxidase-like, C-terminal: ABP53547.1, ABP53548.1, ABP53549.1, ABP53550.1, ABP53551.1
